Pathway: Taurine and hypotaurine metabolism - Bacillus megaterium NBRC 15308 = ATCC 14581
KEGG pathway bmeg00430
Organism: Bacillus megaterium NBRC 15308 = ATCC 14581 (Prokaryotes > Bacteria > Bacilli > Priestia)
Genes are placed on KEGG's reference pathway by orthology. The organism may not use every step.
Class: Metabolism > Metabolism of other amino acids

[Phosphate acetyltransferase-acetate kinase pathway, acetyl-CoA => acetate (module M00579, complete in this genome)]
1) Acetyl-CoA <=> Acetyl phosphate. Acetyl-CoA + Orthophosphate <=> CoA + Acetyl phosphate (R00230, EC 2.3.1.8). Catalysed by phosphate acetyltransferase: pta (BG04_2196).
2) Acetyl phosphate <=> Acetate. ATP + Acetate <=> ADP + Acetyl phosphate (R00315, EC 2.7.2.1). Catalysed by acetate kinase: ackA (BG04_1784).

[Further reactions]
- L-Cysteate => Taurine. L-Cysteate <=> Taurine + CO2 (R01682, EC 4.1.1.15). Catalysed by glutamate decarboxylase: BG04_4844.
- L-Glutamate => 2-Oxoglutarate. L-Glutamate + NAD+ + H2O <=> 2-Oxoglutarate + Ammonia + NADH + H+ (R00243, EC 1.4.1.2). Catalysed by glutamate dehydrogenase: gudB (BG04_1272), rocG (BG04_4810).
- Taurine => 5-L-Glutamyl-taurine. (5-L-Glutamyl)-peptide + Taurine <=> Peptide + 5-L-Glutamyl-taurine (R01687, EC 2.3.2.2). Catalysed by gamma-glutamyltranspeptidase / glutathione hydrolase: ggt (BG04_230), capD (BG04_3292), capD (BG04_3294), ggt (BG04_3844), ggt (BG04_5535), ggt (BG04_817).
- Taurine + Pyruvate <=> Sulfoacetaldehyde + L-Alanine (R05652, EC 2.6.1.77). Catalysed by taurine-pyruvate aminotransferase: BG04_1334.
- L-Alanine <=> Pyruvate. L-Alanine + NAD+ + H2O <=> Pyruvate + Ammonia + NADH + H+ (R00396, EC 1.4.1.1). Catalysed by alanine dehydrogenase: ald (BG04_1778), ald (BG04_2207).
- 3-Sulfino-L-alanine => Hypotaurine. 3-Sulfino-L-alanine <=> Hypotaurine + CO2 (R02466, EC 4.1.1.15). Catalysed by glutamate decarboxylase: BG04_4844.

[Modules complete in this genome]
- Phosphate acetyltransferase-acetate kinase pathway, acetyl-CoA => acetate (M00579)
